Lysine biosynthesis in Sharpea azabuensis DSM 18934
Subsystem of EMBL GEMs Sharpea azabuensis DSM 18934, a genome-scale metabolic model of Sharpea azabuensis DSM 18934. It holds 3 reactions and 2 genes.
The model file names no subsystems; reactions are grouped by the subsystem or pathway that their identifiers have in BiGG, VMH, KEGG or MetaCyc, so a group may be only a fragment of its pathway.

reaction | equation | compartment | EC | gene rule | PMID
L-2,3,4,5-tetrahydrodipicolinate N2-acetyltransferase | Acetyl-CoA + H2O + 2,3,4,5-Tetrahydrodipicolinate -> Coenzyme A + N-Acetyl-L-2-amino-6-oxopimelate | cytosol | 2.3.1.89 | dapD | -
E N-acetyl-L,L-diaminopimelate aminotransferase | L-Glutamate + N-Acetyl-L-2-amino-6-oxopimelate <-> 2-Oxoglutarate + N6-Acetyl-LL-2,6-diaminoheptanedioate | cytosol | 2.6.1.- | T529_RS0106535 | -
N-acetyl-L,L-diaminopimelate deacetylase | H2O + N6-Acetyl-LL-2,6-diaminoheptanedioate <-> LL-2,6-Diaminoheptanedioate + Acetate | cytosol | 3.5.1.47 | - | -

Genes: T529_RS0106535, dapD